A KEGG organism pathway
Organism: Clostridium felsineum DSM 794 (Prokaryotes > Bacteria > Clostridia > Clostridium)
Derived from the reference map by orthology, which does not show that the pathway is active here.

## Reactions
  D-Glucose 1-phosphate => dTDP-glucose. dTTP + D-Glucose 1-phosphate <=> Diphosphate + dTDP-glucose (R02328, EC 2.7.7.24). Catalysed by glucose-1-phosphate thymidylyltransferase: rmlA (CLFE_028840).
  dTDP-glucose => dTDP-4-oxo-6-deoxy-D-glucose. dTDP-glucose <=> dTDP-4-oxo-6-deoxy-D-glucose + H2O (R06513, EC 4.2.1.46). Catalysed by dTDP-glucose 4,6-dehydratase: rffG (CLFE_028830).

This pathway is Acarbose and validamycin biosynthesis - Clostridium felsineum DSM 794.
KEGG pathway cfb00525
Class: Metabolism > Biosynthesis of other secondary metabolites
